A KEGG organism pathway
Organism: Pecten maximus (king scallop) (Eukaryotes > Animals > other Protostomes > Mollusks)
Projected from a reference pathway through KEGG orthologs, so not all of it need apply to this organism.

## Interactions and regulation (reference wiring, genes placed by orthology)
117341933 [CUBN]/117343522 [CUBN] binds 117324349 [AMN].
Cyanocobalamin/Methylcobalamin/Cobamide coenzyme binds 117341933 [CUBN]/117343522 [CUBN].
Cyanocobalamin/Methylcobalamin/Cobamide coenzyme binds 117325773 [MMACHC].
117325674 [TCN2] binds Cyanocobalamin/Methylcobalamin/Cobamide coenzyme.

## Genes
117333923: biotinidase [K01435; EC 3.5.1.12]
117315230: LOW QUALITY PROTEIN: multidrug resistance-associated protein 1-like [K05665; EC 7.6.2.3]
117326722: LOW QUALITY PROTEIN: multidrug resistance-associated protein 1-like [K05665; EC 7.6.2.3]
117340812: multidrug resistance-associated protein 1-like [K05665; EC 7.6.2.3]
117324164: ATP-binding cassette sub-family D member 4-like isoform X1 [K05678; EC 7.6.2.8]
117314978: LOW QUALITY PROTEIN: sodium-coupled monocarboxylate transporter 1-like [K14386]
117328954: sodium-dependent multivitamin transporter-like [K14386]
117334072: sodium-coupled monocarboxylate transporter 1-like [K14386]
117334090: LOW QUALITY PROTEIN: sodium-coupled monocarboxylate transporter 2-like [K14386]
117339555: sodium-coupled monocarboxylate transporter 1-like [K14386]
117340702: sodium-dependent multivitamin transporter-like [K14386]
117341717: sodium-dependent multivitamin transporter-like isoform X1 [K14386]
117341734: sodium-dependent multivitamin transporter-like [K14386]
117341763: sodium-coupled monocarboxylate transporter 2-like [K14386]
117341863: uncharacterized protein LOC117341863 [K14386]
117341886: sodium-coupled monocarboxylate transporter 2-like [K14386]
117341892: sodium-coupled monocarboxylate transporter 1-like [K14386]
117341904: sodium-dependent multivitamin transporter-like [K14386]
117342794: sodium-dependent multivitamin transporter-like [K14386]
117342987: sodium-coupled monocarboxylate transporter 1-like [K14386]
117342998: sodium-coupled monocarboxylate transporter 1-like [K14386]
117315699: solute carrier family 23 member 1-like [K14611]
117315794: solute carrier family 23 member 1-like [K14611]
117315857: solute carrier family 23 member 2-like [K14611]
117315945: solute carrier family 23 member 2-like isoform X1 [K14611]
117321512: solute carrier family 23 member 1-like [K14611]
117330898: LOW QUALITY PROTEIN: solute carrier family 23 member 1-like [K14611]
117331228: solute carrier family 23 member 1-like [K14611]
117331229: solute carrier family 23 member 1-like [K14611]
117331482: solute carrier family 23 member 1-like [K14611]
117334052: solute carrier family 23 member 1-like [K14611]
117338960: solute carrier family 23 member 2-like [K14611]
117339377: solute carrier family 23 member 1-like isoform X1 [K14611]
117339474: solute carrier family 23 member 2-like [K14611]
117339571: LOW QUALITY PROTEIN: solute carrier family 23 member 1-like [K14611]
117339597: solute carrier family 23 member 2-like [K14611]
117339599: solute carrier family 23 member 2-like [K14611]
117340032: solute carrier family 23 member 1-like [K14611]
117340521: solute carrier family 23 member 2-like [K14611]
117340897: solute carrier family 23 member 2-like [K14611]
117340898: solute carrier family 23 member 2-like isoform X1 [K14611]
117342495: solute carrier family 23 member 1-like isoform X1 [K14611]
117343178: solute carrier family 23 member 1-like isoform X1 [K14611]
117343261: solute carrier family 23 member 2-like [K14611]
117344017: solute carrier family 23 member 1-like [K14611]
117344024: solute carrier family 23 member 1-like isoform X1 [K14611]
117344112: solute carrier family 23 member 1-like [K14611]
117344378: solute carrier family 23 member 2-like [K14611]
117344379: solute carrier family 23 member 2-like [K14611]
117323286: solute carrier family 46 member 3-like [K14613]
117323891: solute carrier family 46 member 3-like [K14613]
117324154: proton-coupled folate transporter-like [K14613]
117330343: proton-coupled folate transporter-like [K14613]
117330344: proton-coupled folate transporter-like [K14613]
117330890: proton-coupled folate transporter-like [K14613]
117341933: cubilin-like [K14616]
117343522: cubilin-like [K14616]
117325692: LMBR1 domain-containing protein 1 [K14617]
117325773: cyanocobalamin reductase (cyanide-eliminating) / alkylcobalamin dealkylase [K14618; EC 1.16.1.6, 2.5.1.151]
117325674: transcobalamin-2 [K14619]
117318770: solute carrier family 52, riboflavin transporter, member 3-B-like [K14620]
117337618: solute carrier family 52, riboflavin transporter, member 3-B-like [K14620]
117337663: riboflavin transporter 2-like [K14620]
117338186: solute carrier family 52, riboflavin transporter, member 3-B-like [K14620]
117340215: solute carrier family 52, riboflavin transporter, member 3-B-like [K14620]
117344102: phospholipase B1, membrane-associated [K14621; EC 3.1.1.4, 3.1.1.5]
117324349: protein amnionless-like isoform X1 [K18259]

This pathway is Vitamin digestion and absorption - Pecten maximus (king scallop).
KEGG pathway pmax04977
Class: Organismal Systems > Digestive system

Vitamins are a diverse and chemically unrelated group of organic substances that share a common feature of being essential for normal health and well-being. They catalyze numerous biochemical reactions. Because humans and other mammals cannot synthesize these compounds (except for some synthesis of niacin), they must obtain them from exogenous sources via intestinal absorption. Vitamins are classified based on their solubility in water or fat. Most of the water-soluble vitamins are transported across the small intestinal membrane by carrier-mediated mechanisms, but vitamin B12, cobalamin, is transported by a receptor-mediated mechanism. Intestinal absorption of fat-soluble vitamins requires all of the processes needed for fat absorption. After digestion, these vitamins and the products of pancreatic hydrolysis of triglycerides (TG) are emulsified by bile salts to form mixed micelles which are taken up by intestinal enterocytes and incorporated into chylomicrons (CM). CM are then secreted into the lymphatic system, and finally moves into the plasma.
